Pathway: ABC transporters - Mya arenaria (softshell)
KEGG pathway maea02010
Organism: Mya arenaria (softshell) (Eukaryotes > Animals > other Protostomes > Mollusks)
The steps and any description are KEGG's general ones. This genome's genes are matched to them by orthology.
Only part of this genome's gene assignments is listed here.
Class: Environmental Information Processing > Membrane transport

The ATP-binding cassette (ABC) transporters form one of the largest known protein families, and are widespread in bacteria, archaea, and eukaryotes. They couple ATP hydrolysis to active transport of a wide variety of substrates such as ions, sugars, lipids, sterols, peptides, proteins, and drugs. The structure of a prokaryotic ABC transporter usually consists of three components; typically two integral membrane proteins each having six transmembrane segments, two peripheral proteins that bind and hydrolyze ATP, and a periplasmic (or lipoprotein) substrate-binding protein. Many of the genes for the three components form operons as in fact observed in many bacterial and archaeal genomes. On the other hand, in a typical eukaryotic ABC transporter, the membrane spanning protein and the ATP-binding protein are fused, forming a multi-domain protein with the membrane-spanning domain (MSD) and the nucleotide-binding domain (NBD).

[Genes]
* 128231303: ATP-binding cassette subfamily C (CFTR/MRP) member 9 [K05033]
* 128213198: ATP-binding cassette sub-family A member 2-like isoform X1 [K05642]
* 128208085: phospholipid-transporting ATPase ABCA3-like isoform X1 [K05643]
* 128232890: ATP-binding cassette, subfamily B (MDR/TAP), member 8 [K05655]
* 128209660: ATP-binding cassette, subfamily B (MDR/TAP), member 10 [K05657]
* 128227238: ATP-dependent translocase ABCB1-like isoform X1 [K05658; EC 7.6.2.2]
* 128246707: ATP-dependent translocase ABCB1-like isoform X1 [K05658; EC 7.6.2.2]
* 128238558: ATP-binding cassette, subfamily B (MDR/TAP), member 7 [K05662]
* 128208135: ATP-binding cassette, subfamily C (CFTR/MRP), member 1 [K05665; EC 7.6.2.3]
* 128205165: LOW QUALITY PROTEIN: multidrug resistance-associated protein 1-like [K05667]
* 128207948: ATP-binding cassette, subfamily C (CFTR/MRP), member 10 [K05674]
* 128217298: ATP-binding cassette, subfamily D (ALD), member 2 [K05676; EC 7.6.2.4]
* 128208039: ATP-binding cassette, subfamily D (ALD), member 4 [K05678; EC 7.6.2.8]
* 128233907: ATP-binding cassette, subfamily G (WHITE), member 1 [K05679]
* 128229828: uncharacterized protein LOC128229828 [K05681]
* 128208287: ATP-binding cassette, subfamily G (WHITE), member 8 (sterolin 2) [K05684]
